Organism: Flavobacterium commune. Proteins placed by automatic annotation (unreviewed entries).

Sub-pathway: GMP from XMP (L-Gln route)
Step 1 of 1: GMP synthase (glutamine-hydrolyzing) (EC 6.3.5.2). Genes: guaA (BIW12_02795, A0A1D9P765)
  XMP + L-glutamine + ATP + H2O = GMP + L-glutamate + AMP + diphosphate + 2 H(+) [RHEA:11680]

Pathway: GMP biosynthesis (purine metabolism) in Flavobacterium commune.
